MapMan bin: Cell cycle organisation > mitosis and meiosis > sister chromatid separation > cohesin loading
Species: Chara braunii
Database: MapMan bin assignment (PLAZA 5.0)
Identifier: 13.3.4.2
Parent bin: Cell cycle organisation > mitosis and meiosis > sister chromatid separation
Child terms with annotated genes: Cell cycle organisation > mitosis and meiosis > sister chromatid separation > cohesin loading > SCC2-SCC4 adherin complex (2)

Cell cycle organisation > mitosis and meiosis > sister chromatid separation > cohesin loading > SCC2-SCC4 adherin complex (2):
CBR_g19320, CBR_g46787
